A KEGG organism pathway
Organism: Desulfolutivibrio sulfoxidireducens (Prokaryotes > Bacteria > Thermodesulfobacteriota > Desulfolutivibrio)
Projected from a reference pathway through KEGG orthologs, so not all of it need apply to this organism.

## Reaction sequence 1
Step 1: alpha-D-Glucose => alpha-D-Glucose 6-phosphate. ATP + alpha-D-Glucose <=> ADP + alpha-D-Glucose 6-phosphate (R01786, EC 2.7.1.2). Catalysed by glucokinase: GD604_16055.
Step 2: alpha-D-Glucose 6-phosphate <=> D-Glucose 1-phosphate. D-Glucose 1-phosphate <=> alpha-D-Glucose 6-phosphate (R00959, EC 5.4.2.2). Catalysed by phosphoglucomutase: GD604_07640; phosphomannomutase / phosphoglucomutase: GD604_17260.
Step 3: D-Glucose 1-phosphate <=> UDP-glucose. UTP + D-Glucose 1-phosphate <=> Diphosphate + UDP-glucose (R00289, EC 2.7.7.9). Catalysed by UTP--glucose-1-phosphate uridylyltransferase: galU (GD604_12930).

## Reaction sequence 2
Step 1: UDP-glucose => UDP-glucuronate. UDP-glucose + H2O + 2 NAD+ <=> UDP-glucuronate + 2 NADH + 2 H+ (R00286, EC 1.1.1.22). Catalysed by UDPglucose 6-dehydrogenase: GD604_04960.
Step 2: UDP-glucuronate => UDP-D-xylose. UDP-glucuronate <=> UDP-D-xylose + CO2 (R01384, EC 4.1.1.35). Catalysed by UDP-glucuronate decarboxylase: GD604_14320.
Step 3: UDP-D-xylose <=> UDP-L-arabinose. UDP-L-arabinose <=> UDP-D-xylose (R01473, EC 5.1.3.5). Catalysed by UDP-arabinose 4-epimerase: galE (GD604_11790).

## Reaction sequence 3
Step 1: D-Fructose 6-phosphate <=> D-Mannose 6-phosphate. D-Mannose 6-phosphate <=> D-Fructose 6-phosphate (R00772, EC 5.3.1.8). Catalysed by mannose-1-phosphate guanylyltransferase / mannose-6-phosphate isomerase: GD604_11280.
Step 2: D-Mannose 6-phosphate <=> D-Mannose 1-phosphate (R01818, EC 5.4.2.8). Catalysed by phosphomannomutase / phosphoglucomutase: GD604_17260.
Step 3: D-Mannose 1-phosphate <=> GDP-mannose. GTP + D-Mannose 1-phosphate <=> Diphosphate + GDP-mannose (R00885, EC 2.7.7.13). Catalysed by mannose-1-phosphate guanylyltransferase / mannose-6-phosphate isomerase: GD604_11280.

## Reaction sequence 4
Step 1: UDP-glucose <=> UDP-alpha-D-galactose (R00291, EC 5.1.3.2). Catalysed by UDP-glucose 4-epimerase: GD604_01460, GD604_03530.
Step 2: UDP-alpha-D-galactose <=> UDP-alpha-D-galactofuranose (R00505, EC 5.4.99.9). Catalysed by UDP-galactopyranose mutase: GD604_06125.

## Reaction sequence 5 (genes listed for only part of it)
Step 1: D-Fructose 6-phosphate => D-Glucosamine 6-phosphate. L-Glutamine + D-Fructose 6-phosphate <=> L-Glutamate + D-Glucosamine 6-phosphate (R00768, EC 2.6.1.16). Catalysed by glutamine---fructose-6-phosphate transaminase (isomerizing): glmS (GD604_02325).
Step 2: D-Glucosamine 6-phosphate <=> alpha-D-Glucosamine 1-phosphate. Reaction R02060. No gene is listed for this step.
Step 3: alpha-D-Glucosamine 1-phosphate => N-Acetyl-alpha-D-glucosamine 1-phosphate. Acetyl-CoA + alpha-D-Glucosamine 1-phosphate <=> CoA + N-Acetyl-alpha-D-glucosamine 1-phosphate (R05332, EC 2.3.1.157). Catalysed by bifunctional UDP-N-acetylglucosamine pyrophosphorylase / glucosamine-1-phosphate N-acetyltransferase: glmU (GD604_02935).
Step 4: N-Acetyl-alpha-D-glucosamine 1-phosphate => UDP-N-acetyl-alpha-D-glucosamine. UTP + N-Acetyl-alpha-D-glucosamine 1-phosphate <=> Diphosphate + UDP-N-acetyl-alpha-D-glucosamine (R00416, EC 2.7.7.23). Catalysed by bifunctional UDP-N-acetylglucosamine pyrophosphorylase / glucosamine-1-phosphate N-acetyltransferase: glmU.
Step 5: UDP-N-acetyl-alpha-D-glucosamine => UDP-N-acetyl-3-(1-carboxyvinyl)-D-glucosamine. Phosphoenolpyruvate + UDP-N-acetyl-alpha-D-glucosamine <=> UDP-N-acetyl-3-(1-carboxyvinyl)-D-glucosamine + Orthophosphate (R00660, EC 2.5.1.7). Catalysed by UDP-N-acetylglucosamine 1-carboxyvinyltransferase: murA (GD604_07385).
Step 6: UDP-N-acetyl-3-(1-carboxyvinyl)-D-glucosamine => UDP-N-acetylmuramate. UDP-N-acetylmuramate + NAD+ <=> UDP-N-acetyl-3-(1-carboxyvinyl)-D-glucosamine + NADH + H+ (R03191, EC 1.3.1.98). Catalysed by UDP-N-acetylmuramate dehydrogenase: GD604_14105. Alternatively: UDP-N-acetylmuramate + NADP+ <=> UDP-N-acetyl-3-(1-carboxyvinyl)-D-glucosamine + NADPH + H+ (R03192, EC 1.3.1.98). Catalysed by UDP-N-acetylmuramate dehydrogenase: GD604_14105.

## Further reactions
* UDP-glucuronate <=> UDP-D-galacturonate (R01385, EC 5.1.3.6). Catalysed by UDP-glucuronate 4-epimerase: GD604_00215.
* UDP-N-acetyl-alpha-D-glucosamine <=> UDP-N-acetyl-D-mannosamine (R00420, EC 5.1.3.14). Catalysed by UDP-N-acetylglucosamine 2-epimerase (non-hydrolysing): GD604_09845.
* Chitobiose => N-Acetyl-D-glucosamine. Chitobiose + H2O <=> 2 N-Acetyl-D-glucosamine (R00022, EC 3.2.1.52). Catalysed by beta-N-acetylhexosaminidase: GD604_12880.
* alpha-D-Glucose 6-phosphate <=> beta-D-Fructose 6-phosphate (R02740, EC 5.3.1.9). Catalysed by glucose-6-phosphate isomerase: GD604_06740.
* alpha-D-Glucose 6-phosphate <=> D-Fructose 6-phosphate (R13199, EC 5.3.1.9). Catalysed by glucose-6-phosphate isomerase: GD604_06740.
* D-Glucose 1-phosphate => dTDP-glucose. dTTP + D-Glucose 1-phosphate <=> Diphosphate + dTDP-glucose (R02328, EC 2.7.7.24). Catalysed by glucose-1-phosphate thymidylyltransferase: rfbA (GD604_15405).
* D-Mannose => D-Mannose 6-phosphate. Protein N(pi)-phospho-L-histidine + D-Mannose <=> Protein histidine + D-Mannose 6-phosphate (R02630, EC 2.7.1.191). Catalysed by mannose PTS system EIIA component: GD604_09055; mannose PTS system EIID component: GD604_17310.

This pathway is Amino sugar and nucleotide sugar metabolism - Desulfolutivibrio sulfoxidireducens.
KEGG pathway dsx00520
Class: Metabolism > Glycan biosynthesis and metabolism

## Modules complete in this genome
* UDP-Glc biosynthesis, Glc => UDP-Glc (M00549)
* UDP-Xyl/L-Ara biosynthesis, UDP-Glc => UDP-Xyl => UDP-L-Ala (M00997)
* UDP-GlcA/GalA biosynthesis, UDP-Glc => UDP-GlcA => UDP-GalA (M00999)
* UDP-Galf biosynthesis, UDP-Glc => UDP-Galf (M01004)
* GDP-Man biosynthesis, Fru-6P => GDP-Man (M01000)
